Triacylglycerol biosynthesis in Actinoallomurus bryophytorum

Class: Glycerolipid metabolism. Proteins placed by automatic annotation (unreviewed entries).

Member: diacylglycerol O-acyltransferase (EC 2.3.1.20). Genes: FB559_8800 (A0A543BTM8), FB559_2650 (A0A543CJ04), FB559_5873 (A0A543CSS9)
  an acyl-CoA + a 1,2-diacyl-sn-glycerol = a triacyl-sn-glycerol + CoA [RHEA:10868]
